Organism: Haemonchus contortus. Proteins placed by automatic annotation (unreviewed entries).

Sub-pathway: CTP from UDP
Step 2 of 2: CTP synthase (glutamine hydrolyzing) (EC 6.3.4.2). Genes: A0A7I5ED92
  UTP + L-glutamine + ATP + H2O = CTP + L-glutamate + ADP + phosphate + 2 H(+) [RHEA:26426]

Pathway: CTP biosynthesis via de novo pathway (pyrimidine metabolism) in Haemonchus contortus.
